NAD biosynthesis in Mesorhizobium japonicum MAFF 303099

Genome GCF_000009625.1 (Alphaproteobacteria); 7 of 9 orthologous groups present.

- NadB, Aspartate oxidase (COG0029; EC 1.4.3.16): MAFF_RS23895 (WP_010913549.1, 513 aa), MAFF_RS35260 (WP_010916028.1, 514 aa)
- NadA, Quinolinate synthase (COG0379; EC 2.5.1.72): MAFF_RS23900 (WP_006333927.1, 324 aa), MAFF_RS35265 (WP_010916027.1, 324 aa)
- NadC, Nicotinate-nucleotide pyrophosphorylase (COG0157; EC 2.4.2.19): MAFF_RS23890 (WP_010913548.1, 293 aa), MAFF_RS25625 (WP_010913912.1, 292 aa), MAFF_RS35255 (WP_010916029.1, 284 aa)
- PncB, Nicotinate phosphoribosyltransferase (COG1488; EC 6.3.4.21): MAFF_RS20105 (WP_010912788.1, 434 aa)
- NadD, Nicotinate mononucleotide adenylyltransferase (COG1057; EC 2.7.7.18): MAFF_RS16745 (WP_162034373.1, 210 aa)
- NadE, NAD+ synthase (COG0171; EC 6.3.1.5): MAFF_RS04395 (WP_010909681.1, 558 aa), MAFF_RS27580 (WP_080511952.1, 327 aa)
- PncC, Nicotinamide mononucleotide deamidase (COG1546; EC 3.5.1.42): MAFF_RS02605 (WP_010909340.1, 167 aa)
Not found in this genome: NadR (COG1056), NadR3 (COG3172)
